Adenosylcobalamin biosynthesis in Comamonas piscis

Class: Cofactor biosynthesis. Proteins placed by automatic annotation (unreviewed entries).

Sub-pathway: cob(II)yrinate a,c-diamide from precorrin-2 (aerobic route)
Step 1 of 10: precorrin-2 C(20)-methyltransferase (EC 2.1.1.130). Genes: cobI (HS961_05700, A0A7G5EED8)
  precorrin-2 + S-adenosyl-L-methionine = precorrin-3A + S-adenosyl-L-homocysteine + H(+) [RHEA:16841]

Sub-pathway: adenosylcobalamin from cob(II)yrinate a,c-diamide
Step 2 of 7: corrinoid adenosyltransferase (EC 2.5.1.17). Genes: cobO (HS961_18695, A0A7G5EL24)
  2 cob(II)alamin + reduced [electron-transfer flavoprotein] + 2 ATP = 2 adenosylcob(III)alamin + 2 triphosphate + oxidized [electron-transfer flavoprotein] + 3 H(+) [RHEA:28671]
  2 cob(II)yrinate a,c diamide + reduced [electron-transfer flavoprotein] + 2 ATP = 2 adenosylcob(III)yrinate a,c-diamide + 2 triphosphate + oxidized [electron-transfer flavoprotein] + 3 H(+) [RHEA:11528]
Step 5 of 7: adenosylcobinamide-phosphate guanylyltransferase (EC 2.7.7.62); adenosylcobinamide kinase (EC 2.7.1.156). Genes: HS961_18715 (A0A7G5EL27)
  adenosylcob(III)inamide phosphate + GTP + H(+) = adenosylcob(III)inamide-GDP + diphosphate [RHEA:22712]
  adenosylcob(III)inamide + ATP = adenosylcob(III)inamide phosphate + ADP + H(+) [RHEA:15769]
  adenosylcob(III)inamide + GTP = adenosylcob(III)inamide phosphate + GDP + H(+) [RHEA:15765]
Step 7 of 7: adenosylcobinamide-GDP ribazoletransferase (EC 2.7.8.26). Genes: cobS (HS961_06420, A0A7G5EES4)
  alpha-ribazole + adenosylcob(III)inamide-GDP = adenosylcob(III)alamin + GMP + H(+) [RHEA:16049]
  alpha-ribazole 5'-phosphate + adenosylcob(III)inamide-GDP = adenosylcob(III)alamin 5'-phosphate + GMP + H(+) [RHEA:23560]

Not placed at a step:
Other members. Genes: cobM (HS961_05675, A0A7G5EED3), cbiE (HS961_05685, A0A7G5EED5), HS961_05690 (A0A7G5EED6), cobJ (HS961_05695, A0A7G5EED7), HS961_05705 (A0A7G5EED9), cobQ (HS961_18665, A0A7G5EL19), cobD (HS961_18685, A0A7G5EL22), cobD (HS961_20030, A0A7G5ELR5)
